Organism: Candidatus Jidaibacter acanthamoebae. Proteins placed by automatic annotation (unreviewed entries).

Sub-pathway: L-leucine from 3-methyl-2-oxobutanoate
Step 4 of 4: branched-chain-amino-acid transaminase (EC 2.6.1.42). Genes: ilvE_2 (NF27_HS00250, A0A0C1QJV9)
  L-valine + 2-oxoglutarate = 3-methyl-2-oxobutanoate + L-glutamate [RHEA:24813]
  L-leucine + 2-oxoglutarate = 4-methyl-2-oxopentanoate + L-glutamate [RHEA:18321]
  L-isoleucine + 2-oxoglutarate = (S)-3-methyl-2-oxopentanoate + L-glutamate [RHEA:24801]

Pathway: L-leucine biosynthesis (amino-acid biosynthesis) in Candidatus Jidaibacter acanthamoebae.
